Organism: Clostridioides difficile 630, genome GCF_000009205.2 (Clostridia); 8 of 46 orthologous groups of one pathway present.

- Cas3, CRISPR-Cas type I system-associated endonuclease/helicase Cas3 (COG1203): CD630_RS13175 (WP_011861556.1, 802 aa), CD630_RS15905 (WP_011861769.1, 773 aa)
- Cas2, CRISPR/Cas system-associated endoribonuclease Cas2 (COG1343): CD630_RS15890 (WP_003439780.1, 88 aa)
- Cas4, CRISPR/Cas system-associated exonuclease Cas4, RecB family (COG1468): CD630_RS15900 (WP_021359714.1, 183 aa)
- Cas1, CRISPR-Cas system-associated integrase Cas1 (COG1518): CD630_RS15895 (WP_011861768.1, 326 aa)
- Cas6, CRISPR/Cas system endoribonuclease Cas6, RAMP superfamily (COG1583): CD630_RS13195 (WP_011861560.1, 245 aa), CD630_RS15925 (WP_011861772.1, 245 aa)
- Cas5, CRISPR/Cas system-associated protein Cas5, RAMP superfamily (COG1688): CD630_RS13180 (WP_011861557.1, 265 aa), CD630_RS15910 (WP_003439785.1, 233 aa)
- Cas7, CRISPR-Cas system type I effector complex subunit Cas7,  RAMP superfamily (COG1857): CD630_RS13185 (WP_011861558.1, 338 aa), CD630_RS15915 (WP_011861770.1, 304 aa)
- Cas8b2, CRISPR-Cas system type I-B effector complex large subunit Cas8b2 (COG5939): CD630_RS15920 (WP_011861771.1, 625 aa)
Not found in this genome: Csm5 (COG1332), Cmr4 (COG1336), Csm3 (COG1337), Cas10 (COG1353), Cmr1 (COG1367), Csm2 (COG1421), Csx1 (COG1517), Csm4 (COG1567), Cmr6 (COG1604), Cmr3 (COG1769), Cas3 (COG2254), Cmr5 (COG3337), Csa3 (COG3415), Cas9 (COG3513), Cas7 (COG3649), Csm6 (COG4006), Cas4 (COG4343), Cas6a (COG5551), Cas10d (COG5930), Cas12a (COG5931), Cas3f (COG5932), Cas5f (COG5933), Cas6e (COG5934), Cas6f (COG5935), Cas7f (COG5936), Cas8a4 (COG5937), Cas8b1 (COG5938), Cas8b3 (COG5940), Cas8c (COG5941), Cas8e (COG5942), Cas8f (COG5943), Cas8g1 (COG5944), Csb1gr7 (COG5945), Csb5gr5 (COG5946), Csc1gr5 (COG5947), Csc2gr7 (COG5948), Cse2gr11 (COG5949), Csx10gr5 (COG5950)

Pathway or system: CRISPR-Cas system.
